Protein sumoylation in Darwinula stevensoni

Class: Protein modification. Proteins placed by automatic annotation (unreviewed entries).

Member. Genes: DSTB1V02_LOCUS2174 (A0A7R8X9N0)
  L-seryl-[protein] + ATP = O-phospho-L-seryl-[protein] + ADP + H(+) [RHEA:17989]
  L-threonyl-[protein] + ATP = O-phospho-L-threonyl-[protein] + ADP + H(+) [RHEA:46608]
Other members. Genes: DSTB1V02_LOCUS644 (A0A7R8X4D4), DSTB1V02_LOCUS4949 (A0A7R8X8S8), DSTB1V02_LOCUS6804 (A0A7R8XAG2)
